Organism: Tarenaya hassleriana
Source: MapMan bin assignment (PLAZA 5.0)

Genes assigned to this bin (2):
- THA.LOC104809603
- THA.LOC104819397

MapMan bin: RNA biosynthesis > DNA-dependent RNA polymerase (Pol) complexes > Pol I-V shared regulatory components > subunit 10
Identifier: 15.1.6.8
Parent bin: RNA biosynthesis > DNA-dependent RNA polymerase (Pol) complexes > Pol I-V shared regulatory components
